One subsystem of 2490857.3 (emmamglass/ProbioticsAndWomensHealth), a genome-scale metabolic model of Lautropia dentalis: 3 reactions and 5 genes.
The model file names no subsystems; reactions are grouped by the subsystem or pathway that their identifiers have in BiGG, VMH, KEGG or MetaCyc, so a group may be only a fragment of its pathway.
The model names genes by KEGG entries, such as lmoi:VV02_08280. These are probably homologs, not this organism's own genes.

reaction | equation | compartment | EC | gene rule | PMID
epsilon-Caprolactone lactonohydrolase | 2-Oxepanone + H2O => 6-Hydroxyhexanoate + H+ | cytosol | 3.1.1.-, 3.1.1.17 | lmoi:VV02_08280 or lyg:C1N55_02070 or lmoi:VV02_16325 | -
cyclohexanol:NAD+ oxidoreductase | Cyclohexanone + NADH + H+ <=> Hexalin + NAD | cytosol | 1.1.1.245, 1.1.1.90 | ag:BAC80215 | -
N-cyclohexylformamide hydro-lyase | N-Cyclohexylformamide + H+ <=> Cyclohexyl isocyanide + H2O | cytosol | 4.2.1.103 | tgr:Tgr7_1680 | -

Genes: lmoi:VV02_08280, lyg:C1N55_02070, lmoi:VV02_16325, ag:BAC80215, tgr:Tgr7_1680

Subsystem: Caprolactam degradation